Galactose metabolism in unclassified Christensenellaceae-Catabacteriaceae (metagenomic species pangenome msp_0622)
Subsystem of Gut microbiome atlas model msp_0622, a genome-scale metabolic model of unclassified Christensenellaceae-Catabacteriaceae (metagenomic species pangenome msp_0622). It holds 22 reactions.
The model file names no subsystems; reactions are grouped by the subsystem or pathway that their identifiers have in BiGG, VMH, KEGG or MetaCyc, so a group may be only a fragment of its pathway.

- UDP-glucose ⇌ UDP-galactose in the cytosol. UDPglucose 4-epimerase (EC 5.1.3.2), no gene assigned.
- UDP-galactose ⇌ UDP-D-galacto-1,4-furanose in the cytosol. UDP-D-galactopyranose furanomutase (EC 5.4.99.9), no gene assigned.
- H2O + Galactosylglycerol → Glycerol + Galactose in the cytosol. Galactosylglycerol galactohydrolase (EC 3.2.1.22), no gene assigned.
- ATP + Galactose → ADP + D-Galactose 1-phosphate in the cytosol. ATP:D-galactose 1-phosphotransferase (EC 2.7.1.6), no gene assigned.
- H2O + Galactinol → Galactose + L-Inositol in the cytosol. 1-alpha-D-Galactosyl-myo-inositol galactohydrolase (EC 3.2.1.22), no gene assigned.
- H2O + Epimelibiose → Galactose + D-Mannose in the cytosol. Epimelibiose galactohydrolase (EC 3.2.1.22), no gene assigned.
- H2O + Melibiitol → Galactose + Sorbitol in the cytosol. Melibiitol galactohydrolase (EC 3.2.1.22), no gene assigned.
- D-Galactonate → H2O + 2-Dehydro-3-deoxy-D-galactonate in the cytosol. D-Galactonate hydro-lyase (EC 4.2.1.6), no gene assigned.
- ATP + 2-Dehydro-3-deoxy-D-galactonate → ADP + 2-Dehydro-3-deoxy-D-galactonate 6-phosphate in the cytosol. ATP:2-dehydro-3-deoxy-galactonokinase (EC 2.7.1.58), no gene assigned.
- 2-Dehydro-3-deoxy-D-galactonate 6-phosphate ⇌ Pyruvate + Glyceraldehyde3-phosphate in the cytosol. 2-Dehydro-3-deoxy-D-galactonate-6-phosphate (EC 4.1.2.21), no gene assigned.
- 6-Phospho-D-galactose ⇌ D-Tagatose 6-phosphate in the cytosol. D-Galactose 6-phosphate ketol-isomerase (EC 5.3.1.26), no gene assigned.
- ATP + D-Tagatose 6-phosphate → ADP + D-Tagatose 1,6-biphosphate in the cytosol. ATP:D-tagatose-6-phosphate 1-phosphotransferase (EC 2.7.1.11, 2.7.1.144, 2.7.1.145, 2.7.1.56), no gene assigned.
- ITP + D-Tagatose 6-phosphate ⇌ IDP + D-Tagatose 1,6-biphosphate in the cytosol. ITP:D-Tagatose 6-phosphate 1-phosphotransferase (EC 2.7.1.11), no gene assigned.
- CTP + D-Tagatose 6-phosphate → CDP + D-Tagatose 1,6-biphosphate in the cytosol. CTP:D-Tagatose 6-phosphate 1-phosphotransferase (EC 2.7.1.11), no gene assigned.
- UTP + D-Tagatose 6-phosphate → UDP + D-Tagatose 1,6-biphosphate in the cytosol. UTP:D-Tagatose 6-phosphate 1-phosphotransferase (EC 2.7.1.11), no gene assigned.
- H2O + Stachyose → Galactose + Melitose in the cytosol. a-galactosidase (stachyose) (EC 3.2.1.22), no gene assigned.
- H2O + Melitose → Sucrose + Galactose in the cytosol. Raffinose galactohydrolase (EC 3.2.1.22), no gene assigned.
- H2O + Sucrose → D-Glucose + D-Fructose in the cytosol. alpha-D-Glucoside glucohydrolase (EC 3.2.1.20, 3.2.1.26, 3.2.1.48), no gene assigned.
- H2O + Melitose → D-Fructose + Melibiose in the cytosol. Raffinose fructohydrolase (EC 3.2.1.26), no gene assigned.
- H2O + Melibiose → D-Glucose + Galactose in the cytosol. alpha-D-Glucoside glucohydrolase (EC 3.2.1.20, 3.2.1.22), no gene assigned.
- H2O + Stachyose → D-Fructose + Manninotriose in the cytosol. Stachyose fructohydrolase (EC 3.2.1.26), no gene assigned.
- H2O + Manninotriose → Galactose + Melibiose in the cytosol. rxn03838 (EC 3.2.1.22), no gene assigned.